# RNA processing > organelle machinery > RNA modification > C-to-U RNA editing > PPR-type RNA editing factor activities > RNA editing factor (MEF20)

Organism: Chenopodium quinoa
Source: MapMan bin assignment (PLAZA 5.0)

Genes assigned to this bin (2):
- AUR62004949
- AUR62001009

Identifier: 16.11.3.3.4.15
Parent bin: RNA processing > organelle machinery > RNA modification > C-to-U RNA editing > PPR-type RNA editing factor activities
